UMP biosynthesis I

Organism: Thellungiella parvula
Source: TparvulaCyc enzyme list, placed on PMN pathways by enzyme name (computationally predicted pathway/genome database)

Identifier: PWY-5686
Synonyms: uridine-5'-phosphate biosynthesis I; de novo biosynthesis of uridine-5'-phosphate I; de novo biosynthesis of uridine-5'-monophosphate I
Pathway class: UMP Biosynthesis
Part of: superpathway of pyrimidine deoxyribonucleotides de novo biosynthesis; superpathway of pyrimidine ribonucleotides de novo biosynthesis
Linked pathways: UMP -> UTP and CTP de novo biosynthesis; L-aspartate -> L-aspartate biosynthesis; L-glutamine -> L-glutamine biosynthesis I
Evidence in the reference record: experimental

Summary (from the reference record of this pathway):
General background: Besides purines (see superpathway of purine nucleotides de novo biosynthesis I) pyrimidines represent the other class of nucleotides found in all living organisms. Pyrimidines belong to the most important cellular components involved in growth, development and reproduction of plants as well as a large number of essential metabolic progressions such as interconversions from sugar to polysaccharides to glycoproteins and phospholipids [PMID 12369616] [PMID 14977572] [PMID 16024685] [PMID 16669783]. The de novo biosynthesis of pyrimidine nucleotide (this pathway) appears to be one of the most ancient biochemical pathways as it is evolutionary conserved in all species. Although the enzymatic steps in this pathway are conserved throughout all living beings some differences in the enzymes are perceptible between plants and other organisms. While in plants the first three steps are catalyzed by three different proteins such as in bacteria mammals proceed via one multifunctional protein, i.e. CAD (Carbamoylphosphate/synthase-Aspartate/transcarbamoylase-Dihydroorotase) [PMID 8619816]. But then, the last two steps of the pathway are carried out by a bi-functional enzyme in plants and mammals (UMP synthetase) [PMID 2876681] [PMID 9490773] whereas bacteria express two separate proteins for that purpose. Insofar, the plant pathway in terms of enzymes resembles a chimera between prokaryotes and other eukaryotic organisms. All the enzymatic steps but one takes place in the chloroplast [PMID 16664505]. The one exception is the reaction catalyzed by dihydroorotate dehydrogenase, forming orotate (OA) from dihydroorotate (DHO) that has been found to occur in the mitochondria. Therefore the de novo pyrimidine biosynthesis pathway is distributed between two different subcellular locations implying the involvement of transporters. These transporters have to organize the transport of DHO into and OR out of the mitochondria to provide the UMP synthase with the substrate for the final reaction that forms UMP. So far, none of those transporters have been identified yet but recent research concerning a large family of nucleoside transporters in Arabidopsis thaliana indicate that some of them may be functional complementary to transporters involved in yeast pyrimidine metabolism such as the yeast uracil permease [PMID 12810710]. About the pathway: The de novo pyrimidine nucleotide biosynthetic pathway comprises of six enzymatic steps converting carbamoyl phosphate (CP), aspartate and 5-phosphoribosyl-1-pyrophosphate (PRPP) to the first pyrimidin, i.e. uridine-5'-monophosphate (UMP). The first enzyme, carbamoylphosphate synthase (CPSase) forms carbamoyl-phosphate which is not only an intermediate of pyrimidine synthesis but also a precursor for arginine biosynthesis I (via L-ornithine). The CPAse in plants consists of two subunits which are encoded by different genes. The small subunit (CarA - At3g27740) of CPAse exhibits glutamine amidotransferase activity (EC 6.3.5.5) whereas the large subunit (CarB - At1g29900) catalyzes the CPAse reaction (see ammonium + CO2 + 2 ATP + H2O → carbamoyl-phosphate + 2 ADP + phosphate + 3 H+) and is discussed as having regulatory properties. However, the enzyme has not yet been isolated and functionally characterized in Arabidosis. The next step catalyzed by aspartate transcarbamoylase (ATCase) condensates CP with aspartate and forms carbamoylaspartate (CA) [PMID 8041358] which is cyclizised in the following reaction top form the pyrimidine ring in dihydroorotate. The cDNA of Arabidopsis thaliana encoding for the corresponding enzyme, i.e. dihydroorotase has been isolated but remains to be characterized. The dihydroorotic dehydrogenase, the enzyme oxidizing dihydroorotate to yield orotate has been identified in Arabidopsis by functional complementation of auxotrophic yeast mutants [PMID 1303803] and its purified form shown to be structurally and biochemically different from the corresponding animal enzyme [PMID 12372626]. The final two steps, the condensation of orotate with PRPP forming orotidine 5'-monophosphate (OMP) followed by the decarboylation or OMP to finally form UMP is carried out by the bi-functional UMP synthase. The gene encoding this enzyme merges orotate phosphoribosyltransferase activity (5'-domain) and orotidylate decarboxylase acitivity (3'-domain) which has been shown by functional complementation in yeast mutants deficient in either one of those activities [PMID 8041358]. This step is considered as the rate-limiting step of the overall de novo biosynthesis of pyrimidine nucleotides [PMID 9490773].

Steps:
1. 2 ATP + L-glutamine + hydrogen carbonate + H2O => L-glutamate + carbamoyl phosphate + 2 ADP + phosphate + 2 H+ (EC 6.3.5.5; CARBPSYN-RXN)
   enzyme: carbamoyl phosphate synthetase, encoded by TP5G24680, TP1G25780
2. L-aspartate + carbamoyl phosphate => H+ + N-carbamoyl-L-aspartate + phosphate (EC 2.1.3.2; ASPCARBTRANS-RXN)
   enzyme: aspartate carbamoyltransferase, encoded by TP3G18360, TP6G12890
3. H+ + N-carbamoyl-L-aspartate => (S)-dihydroorotate + H2O (EC 3.5.2.3; DIHYDROOROT-RXN)
   enzyme: dihydroorotase, encoded by TP7G21020
4. an electron-transfer quinone + (S)-dihydroorotate [in] => an electron-transfer quinol + orotate [in] (EC 1.3.5.2; DIHYDROOROTATE-DEHYDROGENASE-RXN; location: inner membrane (sensu Gram-negative Bacteria))
   enzyme: dihydroorotate dehydrogenase, encoded by TP2G23850
5. 5-phospho-α-D-ribose 1-diphosphate + orotate => orotidine 5'-phosphate + diphosphate (EC 2.4.2.10; OROPRIBTRANS-RXN)
   enzyme: orotate phosphoribosyltransferase, encoded by TP5G07950
6. orotidine 5'-phosphate + H+ => UMP + CO2 (EC 4.1.1.23; OROTPDECARB-RXN)
   enzyme: orotidine-5'-phosphate decarboxylase, encoded by TP5G07950

Genes (7): TP5G24680, TP1G25780, TP3G18360, TP6G12890, TP7G21020, TP2G23850, TP5G07950
